MapMan bin: Protein biosynthesis > translation elongation > eEF2 mRNA-translocation factor activity > regulatory eEF2 diphthamide-modification > diphthamide biosynthesis co-chaperone (DPH4)
Species: Chenopodium quinoa
Database: MapMan bin assignment (PLAZA 5.0)
Identifier: 17.5.2.2.4
Parent bin: Protein biosynthesis > translation elongation > eEF2 mRNA-translocation factor activity > regulatory eEF2 diphthamide-modification

Genes assigned to this bin (1):
- AUR62006065
